Pathway: Photosynthesis - Bradyrhizobium huanghuaihaiense CB3035
KEGG pathway bhua00195
Organism: Bradyrhizobium huanghuaihaiense CB3035
Projected from a reference pathway through KEGG orthologs, so not all of it need apply to this organism.
Only part of this genome's gene assignments is listed here.
Class: Metabolism > Energy metabolism

Genes
* atpA (N2603_01985): F-type H+/Na+-transporting ATPase subunit alpha [K02111; EC 7.1.2.2, 7.2.2.1]
* atpD (N2603_01995): F-type H+/Na+-transporting ATPase subunit beta [K02112; EC 7.1.2.2, 7.2.2.1]

Modules complete in this genome
* F-type ATPase, prokaryotes and chloroplasts (M00157)
